# Leukocyte transendothelial migration - Alexandromys fortis (reed vole)
KEGG pathway mfot04670
Organism: Alexandromys fortis (reed vole) (Eukaryotes > Animals > Mammals > Rodents)
Projected from a reference pathway through KEGG orthologs, so not all of it need apply to this organism.
Class: Organismal Systems > Immune system

Leukocyte migaration from the blood into tissues is vital for immune surveillance and inflammation. During this diapedesis of leukocytes, the leukocytes bind to endothelial cell adhesion molecules (CAM) and then migrate across the vascular endothelium. A leukocyte adherent to CAMs on the endothelial cells moves forward by leading-edge protrusion and retraction of its tail. In this process, alphaL /beta2 integrin activates through Vav1, RhoA, which subsequently activates the kinase p160ROCK. ROCK activation leads to MLC phosphorylation, resulting in retraction of the actin cytoskeleton. Moreover, Leukocytes activate endothelial cell signals that stimulate endothelial cell retraction during localized dissociation of the endothelial cell junctions. ICAM-1-mediated signals activate an endothelial cell calcium flux and PKC, which are required for ICAM-1 dependent leukocyte migration. VCAM-1 is involved in the opening of the "endothelial passage" through which leukocytes can extravasate. In this regard, VCAM-1 ligation induces NADPH oxidase activation and the production of reactive oxygen species (ROS) in a Rac-mediated manner, with subsequent activation of matrix metallopoteinases and loss of VE-cadherin-mediated adhesion.

## Interactions and regulation (reference wiring, genes placed by orthology)
* Key: -> activation, -| inhibition, => induced expression, =| repressed expression, --- binding, -+- dissociation, ..> indirect effect, -/- lost interaction, ... state change.
* Rapgef4/Rapgef3 -> the complex of Rap1a/Rap1b + Rassf5
* the complex of Rap1a/Rap1b + Rassf5 -> the complex of Itgb1 + Itga4; the complex of Itgal + Itgb2/126513667 [ITGB2]; the complex of Itgam + Itgb2/126513667 [ITGB2]
* the complex of Itgal + Itgb2/126513667 [ITGB2] -> Vav3/Vav1/Vav2
* the complex of Itgal + Itgb2/126513667 [ITGB2] ..> Ptk2b
* Vav3/Vav1/Vav2 -> Rhoa group (Rhoa, 126500660 [RHOA], 126508779 [RHOA], 126513781 [RHOA])
* Rhoa group -> Rock1/Rock2
* Rock1/Rock2 -> Myl2 group (Myl2, Myl7, Myl9, Myl10, Myl11, 126507643 [MYL12], 126516047 [MYL12])
* Ptk2b ..> Vav3/Vav1/Vav2
* Vav3/Vav1/Vav2 -> Rac2; Cdc42; Rac1
* Jam3 --- the complex of Itgb2/126513667 [ITGB2] + Itgam
* F11r --- the complex of Itgb2/126513667 [ITGB2] + Itgal
* Vcam1 --- the complex of Itgb1 + Itga4; Msn/Ezr
* Vcam1 ..> Pik3ca group (Pik3ca, Pik3cb, Pik3cd, Pik3r2, Pik3r3, Pik3r1)
* Msn/Ezr ..> Actg1/Actb/126505916 [ACTB_G1]
* Pik3ca group ..> Rac1
* Rac1 -> the complex of 126496058 [CYBB] + Cyba + Ncf2 + Ncf1 + Ncf4
* Msn/Ezr --- Icam1
* Icam1 --- the complex of Itgal + Itgb2/126513667 [ITGB2]
* Icam1 -> Plcg1/Plcg2
* Icam1 ..> Rhoa group
* Rhoa group ..> Ptk2; Pxn; Bcar1
* Rock1/Rock2 -> Myl2 group (phosphorylation)
* Myl2 group -> Actg1/Actb/126505916 [ACTB_G1]
* Actg1/Actb/126505916 [ACTB_G1] --- Ctnna1/Ctnna3/Ctnna2
* Ctnna1/Ctnna3/Ctnna2 --- Ctnnb1
* Thy1 --- the complex of Itgam + Itgb2/126513667 [ITGB2]
* Thy1 -| Arhgap35/Arhgap5
* Arhgap35/Arhgap5 -| Rhoa group
* Cxcl12 --- Cxcr4
* Cxcr4 --- Gnai3 group (Gnai3, Gnai2, Gnai1, 126512093 [GNAI])
* Cxcr4 ..> Ptk2b
* Gnai3 group -> Pik3ca group
* Pik3ca group -> Itk/Txk
* Itk/Txk -> Vav3/Vav1/Vav2
* Jam2 --- the complex of Itgb1 + Itga4
* Pecam1 --- Ctnnb1
* Pecam1 -+- Pecam1
* Prkca/Prkcb/Prkcg ..> Ptk2; Pxn; Bcar1
* Rap1a/Rap1b -| Rhoa group; Sipa1
* Rap1a/Rap1b --- Afdn
* Cldn5 group (Cldn5, Cldn2, Cldn15, Cldn11, Cldn6, Cldn9, Cldn20, Cldn8, Cldn17, Cldn18, Cldn12, Cldn23, Cldn10, Cldn25, Cldn1, Cldn16, Cldn19, Cldn14, Cldn7, Cldn4, Ocln, Esam, 126492137 [CLDN], 126492138 [CLDN], 126504751 [CLDN], 126504752 [CLDN], 126516001 [CLDN]) --- Cldn5 group
* Cdh5 --- Ctnnd1; Ctnnb1
* Cdh5 -+- Cdh5

## Genes
* Pik3ca (126499173): phosphatidylinositol 4,5-bisphosphate 3-kinase catalytic subunit alpha isoform [K00922; EC 2.7.1.153]
* Pik3cb (126499912): phosphatidylinositol 4,5-bisphosphate 3-kinase catalytic subunit beta isoform isoform X1 [K00922; EC 2.7.1.153]
* Pik3cd (126508229): phosphatidylinositol 4,5-bisphosphate 3-kinase catalytic subunit delta isoform isoform X1 [K00922; EC 2.7.1.153]
* Plcg1 (126506998): 1-phosphatidylinositol 4,5-bisphosphate phosphodiesterase gamma-1 isoform X1 [K01116; EC 3.1.4.11]
* Mmp2 (126502468): 72 kDa type IV collagenase [K01398; EC 3.4.24.24]
* Mmp9 (126506880): matrix metalloproteinase-9 isoform X1 [K01403; EC 3.4.24.35]
* Ctnnb1 (126501053): catenin beta-1 [K02105]
* Pik3r2 (126491758): phosphatidylinositol 3-kinase regulatory subunit beta [K02649]
* Pik3r3 (126494148): phosphatidylinositol 3-kinase regulatory subunit gamma [K02649]
* Pik3r1 (126512534): phosphatidylinositol 3-kinase regulatory subunit alpha isoform X1 [K02649]
* Prkca (126514970): protein kinase C alpha type [K02677; EC 2.7.11.13]
* Cxcr4 (126505129): C-X-C chemokine receptor type 4 [K04189]
* Rapgef4 (126489701): rap guanine nucleotide exchange factor 4 isoform X1 [K04351]
* Rap1a (126495237): Ras-related protein Rap-1A [K04353]
* Rac1 (126489822): ras-related C3 botulinum toxin substrate 1 isoform X1 [K04392]
* Cdc42 (126508149): cell division control protein 42 homolog isoform X1 [K04393]
* Mapk12 (126492719): mitogen-activated protein kinase 12 isoform X1 [K04441; EC 2.7.11.24]
* Mapk11 (126492755): mitogen-activated protein kinase 11 isoform X1 [K04441; EC 2.7.11.24]
* Mapk13 (126501977): mitogen-activated protein kinase 13 isoform X1 [K04441; EC 2.7.11.24]
* Mapk14 (126502008): mitogen-activated protein kinase 14 isoform X1 [K04441; EC 2.7.11.24]
* Rhoa (126499773): transforming protein RhoA [K04513]
* 126500660: transforming protein RhoA isoform X1 [K04513]
* 126508779: transforming protein RhoA-like [K04513]
* 126513781: transforming protein RhoA-like isoform X1 [K04513]
* Rock1 (126505647): rho-associated protein kinase 1 isoform X1 [K04514; EC 2.7.11.39]
* Gnai3 (126487932): guanine nucleotide-binding protein G(i) subunit alpha [K04630]
* Gnai2 (126499907): guanine nucleotide-binding protein G(i) subunit alpha [K04630]
* Gnai1 (126500134): guanine nucleotide-binding protein G(i) subunit alpha [K04630]
* 126512093: guanine nucleotide-binding protein G(i) subunit alpha [K04630]
* Ctnnd1 (126486946): catenin (cadherin-associated protein), delta 1 [K05690]
* Ctnna1 (126497142): catenin alpha-1 [K05691]
* Ctnna3 (126500835): catenin alpha-3 [K05691]
* Ctnna2 (126513567): catenin alpha-2 [K05691]
* Actg1 (126500538): actin, cytoplasmic 2 [K05692]
* 126505916: LOW QUALITY PROTEIN: actin-like [K05692]
* Actb (126514350): actin, cytoplasmic 1 [K05692]
* Actn4 (126486623): alpha-actinin-4 isoform X1 [K05699]
* Actn1 (126511478): alpha-actinin-1 isoform X1 [K05699]
* Vcl (126491405): vinculin isoform X1 [K05700]
* Afdn (126497826): afadin [K05702]
* Itgal (126515909): integrin alpha-L [K05718]
* Itgb1 (126488541): integrin beta-1 [K05719]
* Ptk2 (126503359): focal adhesion kinase 1 isoform X1 [K05725; EC 2.7.10.2]
* Bcar1 (126502806): breast cancer anti-estrogen resistance protein 1 isoform X1 [K05726]
* Vav3 (126487921): guanine nucleotide exchange factor VAV [K05730]
* Vav1 (126490381): guanine nucleotide exchange factor VAV [K05730]
* Vav2 (126509212): guanine nucleotide exchange factor VAV [K05730]
* Arhgap35 (126493318): rho GTPase-activating protein 35 [K05732]
* Pxn (126511626): paxillin isoform X1 [K05760]
* Msn (126490830): moesin [K05763]
* Plcg2 (126502936): 1-phosphatidylinositol 4,5-bisphosphate phosphodiesterase gamma-2 [K05859; EC 3.1.4.11]
* Ptk2b (126507587): protein-tyrosine kinase 2-beta isoform X1 [K05871; EC 2.7.10.2]
* Cldn5 (126489037): claudin-5 [K06087]
* Cldn2 (126489653): claudin-2 [K06087]
* Cldn15 (126491914): claudin-15 [K06087]
* 126492137: claudin-34-like [K06087]
* 126492138: claudin-34-like [K06087]
* Cldn11 (126492710): claudin-11 [K06087]
* Cldn6 (126496870): claudin-6 [K06087]
* Cldn9 (126496884): claudin-9 [K06087]
* Cldn20 (126497653): claudin-20 [K06087]
* Cldn8 (126499482): claudin-8 [K06087]
* Cldn17 (126499483): claudin-17 [K06087]
* Cldn18 (126500042): claudin-18 isoform X1 [K06087]
* Cldn12 (126500145): claudin-12 [K06087]
* Cldn23 (126504456): claudin-23 [K06087]
* 126504751: claudin-22-like [K06087]
* 126504752: claudin-22 [K06087]
* Cldn10 (126506674): claudin-10 isoform X1 [K06087]
* Cldn25 (126509943): putative claudin-25 [K06087]
* Cldn1 (126512303): claudin-1 [K06087]
* Cldn16 (126512306): claudin-16 [K06087]
* Cldn19 (126513093): claudin-19 [K06087]
* Cldn14 (126513655): claudin-14 [K06087]
* Cldn7 (126513890): claudin-7 [K06087]
* 126516001: claudin-3 [K06087]
* Cldn4 (126516002): claudin-4 [K06087]
* Ocln (126512540): occludin [K06088]
* F11r (126502239): junctional adhesion molecule 1 [K06089]
* Vasp (126490995): vasodilator-stimulated phosphoprotein [K06274]
* Itgam (126515976): integrin alpha-M isoform X1 [K06461]
* Itgb2 (126502148): integrin beta-2 [K06464]
* 126513667: integrin beta-2-like protein [K06464]
* Pecam1 (126514981): platelet/endothelial cell adhesion molecule [K06471]
* Itga4 (126487664): integrin alpha 4 [K06483]
* Icam1 (126490552): intercellular adhesion molecule 1 [K06490]
* Thy1 (126487380): Thy-1 cell surface antigen [K06514]
* Vcam1 (126506198): vascular cell adhesion molecule 1 [K06527]
* Cdh5 (126502874): cadherin 5, type 2, VE-cadherin [K06533]
* Jam2 (126499376): junctional adhesion molecule 2 [K06735]
* Jam3 (126512357): junctional adhesion molecule 3 [K06785]
* Esam (126490584): endothelial cell adhesion molecule [K06787]
* 126495739: tyrosine-protein phosphatase non-receptor type 11-like [K07293; EC 3.1.3.48]
* Ptpn11 (126511661): tyrosine-protein phosphatase non-receptor type 11 [K07293; EC 3.1.3.48]
* Itk (126499457): tyrosine-protein kinase ITK/TSK isoform X1 [K07363; EC 2.7.10.2]
* Rap1b (126515662): Ras-related protein Rap-1B [K07836]
* Rac2 (126515814): Ras-related C3 botulinum toxin substrate 2 [K07860]
* Rhoh (126506368): Ras homolog gene family, member H [K07873]
* Ezr (126497617): ezrin [K08007]
* Cyba (126515561): cytochrome b-245 light chain [K08009]
* Ncf2 (126497365): neutrophil cytosol factor 2 [K08010]
* Ncf1 (126516028): neutrophil cytosol factor 1 [K08011]
* Ncf4 (126515818): neutrophil cytosol factor 4 [K08012]
* Sipa1 (126498669): signal-induced proliferation-associated gene 1 [K08013]
* Rapgef3 (126493026): Rap guanine nucleotide exchange factor 3 [K08014]
* Rassf5 (126505032): Ras association domain-containing protein 5 [K08015]
* Txk (126506533): tyrosine-protein kinase TXK isoform X1 [K08016; EC 2.7.10.2]
* Cxcl12 (126505459): stromal cell-derived factor 1 isoform X1 [K10031]
* Myl2 (126511699): myosin regulatory light chain 2, ventricular/cardiac muscle isoform [K10351]
* Myl7 (126500801): myosin regulatory light chain 2, atrial isoform [K12754]
* Myl9 (126507081): myosin regulatory light polypeptide 9 [K12755]
* Myl10 (126491927): myosin regulatory light chain 10 [K12756]
* 126507643: myosin regulatory light chain 12B-like [K12757]
* 126516047: myosin regulatory light chain 12B isoform X1 [K12757]
* Myl11 (126515894): myosin regulatory light chain 11 [K12758]
* Arhgap5 (126499534): rho GTPase-activating protein 5 isoform X1 [K13709]
* Rock2 (126501334): rho-associated protein kinase 2 isoform X1 [K17388; EC 2.7.11.39]
* Prkcb (126502354): protein kinase C beta type isoform X1 [K19662; EC 2.7.11.13]
* Prkcg (126493096): protein kinase C gamma type [K19663; EC 2.7.11.13]
* 126496058: cytochrome b-245 heavy chain-like [K21421; EC 1.-.-.-]
